One subsystem of YL32 (AGStecher/OMM12-Resource), a genome-scale metabolic model of Enterocloster clostridioformis: 6 reactions and 4 genes.

- Glycolate + Ubiquinone-8 → Glyoxalate + Ubiquinol-8 in the cytosol. Glycolate oxidase (EC 1.1.99.14), no gene assigned.
- H+ + 2 Glyoxalate → CO2 + Tartronate semialdehyde in the cytosol. glyoxylate carboxy-lyase (dimerizing; tartronate-semialdehyde-forming) (EC 4.1.1.47), encoded by QQR02777_1.
- H+ + Tartronate semialdehyde + NADH → NAD + Glycerate in the cytosol. (R)-Glycerate:NAD+ oxidoreductase (EC 1.1.1.60), encoded by QQR00648_1 or QQR03417_1.
- ATP + Glycerate → H+ + ADP + 2-Phospho-D-glycerate in the cytosol. ATP:(R)-glycerate 2-phosphotransferase (EC 2.7.1.165), encoded by QQR02554_1.
- H+ + Tartronate semialdehyde + NADPH → NADP + Glycerate in the cytosol. (R)-Glycerate:NADP+ oxidoreductase (EC 1.1.1.60), encoded by QQR00648_1 or QQR03417_1.
- H+ + FAD + Glycolate → Glyoxalate + FADH2 in the cytosol. Glycolate:(FAD) 2-oxidoreductase (EC 1.1.99.14), no gene assigned.

Subsystem: glycolate and glyoxylate degradation I